Organism: Streptococcus pneumoniae R6. Proteins placed by automatic annotation (unreviewed entries).

Sub-pathway: UDP-alpha-D-glucuronate from UDP-alpha-D-glucose
Step 1 of 1: UDP-glucose 6-dehydrogenase (EC 1.1.1.22). Genes: cps2K (spr0318, Q8CWT8), ugd (spr0139, Q8DRG5)
  UDP-alpha-D-glucose + 2 NAD(+) + H2O = UDP-alpha-D-glucuronate + 2 NADH + 3 H(+) [RHEA:23596]

Pathway: UDP-alpha-D-glucuronate biosynthesis (nucleotide-sugar biosynthesis) in Streptococcus pneumoniae R6.
